EMBL GEMs Pseudoalteromonas atlantica T6c: Lipopolysaccharide Biosynthesis / Recycling
Organism: Pseudoalteromonas atlantica T6c
19 reactions and 15 genes.
The model file names no subsystems; reactions are grouped by the subsystem or pathway that their identifiers have in BiGG, VMH, KEGG or MetaCyc, so a group may be only a fragment of its pathway.

- D-Arabinose 5-phosphate + H2O + Phosphoenolpyruvate → 3-Deoxy-D-manno-octulosonate 8-phosphate + Phosphate in the cytosol. 3-deoxy -D-manno-octulosonic -acid 8-phosphate synthase (EC 2.5.1.55), encoded by WP_011575006.1.
- H2O + 3-Deoxy-D-manno-octulosonate 8-phosphate → 3-Deoxy-D-manno-2-octulosonate + Phosphate in the cytosol. 3-deoxy-manno-octulosonate-8-phosphatase (EC 3.1.3.45), encoded by WP_011573473.1.
- CTP + 3-Deoxy-D-manno-2-octulosonate → CMP-3-deoxy-D-manno-octulosonate + Diphosphate in the cytosol. 3-deoxy-manno-octulosonate cytidylyltransferase (EC 2.7.7.38), encoded by WP_011574604.1.
- CMP-3-deoxy-D-manno-octulosonate + 2,3,2'3'-Tetrakis(beta-hydroxymyristoyl)-D-glucosaminyl-1,6-beta-D-glucosamine 1,4'-bisphosphate → CMP + H+ + KDO-lipid IV(A) in the cytosol. 3-deoxy-D-manno-octulosonic acid transferase (EC 2.4.99.12), encoded by WP_041713101.1.
- CMP-3-deoxy-D-manno-octulosonate + KDO-lipid IV(A) → CMP + H+ + KDO(2)-lipid IV(A) in the cytosol. 3-deoxy-D-manno-octulosonic acid transferase (EC 2.4.99.13), encoded by WP_041713101.1.
- Dodecanoyl-ACP (n-C12:0ACP) + KDO(2)-lipid IV(A) → Acyl carrier protein + KDO(2)-lipid IV(A) with laurate in the cytosol. Endotoxin Synthesis (lauroyl transferase) (EC 2.3.1.241), encoded by WP_011576330.1.
- (R)-3-Hydroxytetradecanoyl-[acyl-carrier protein] + UDP-N-acetyl-D-glucosamine ⇌ Acyl carrier protein + UDP-3-O-(3-hydroxytetradecanoyl)-N-acetylglucosamine in the cytosol. UDP-N-acetylglucosamine acyltransferase (EC 2.3.1.129), encoded by WP_011574112.1 or (WP_006993870.1 and WP_011574112.1).
- H2O + UDP-3-O-(3-hydroxytetradecanoyl)-N-acetylglucosamine → Acetate + UDP-3-O-(3-hydroxytetradecanoyl)-D-glucosamine in the cytosol. UDP-3-O-acetylglucosamine deacetylase (EC 3.5.1.108), encoded by WP_011576243.1.
- (R)-3-Hydroxytetradecanoyl-[acyl-carrier protein] + UDP-3-O-(3-hydroxytetradecanoyl)-D-glucosamine → Acyl carrier protein + H+ + UDP-2,3-bis(3-hydroxytetradecanoyl)glucosamine in the cytosol. UDP-3-O-(3-hydroxymyristoyl)glucosamine acyltransferase (EC 2.3.1.191), encoded by WP_011574111.1.
- 2,3-Bis(3-hydroxytetradecanoyl)-beta-D-glucosaminyl 1-phosphate + UDP-2,3-bis(3-hydroxytetradecanoyl)glucosamine → H+ + Lipid A Disaccharide + UDP in the cytosol. Lipid A disaccaride synthase (EC 2.4.1.182), encoded by WP_011574113.1.
- ATP + Lipid A Disaccharide → ADP + H+ + 2,3,2'3'-Tetrakis(beta-hydroxymyristoyl)-D-glucosaminyl-1,6-beta-D-glucosamine 1,4'-bisphosphate in the cytosol. Tetraacyldisaccharide 4'kinase (EC 2.7.1.130), encoded by WP_041713602.1.
- H2O + UDP-2,3-bis(3-hydroxytetradecanoyl)glucosamine → 2 H+ + 2,3-Bis(3-hydroxytetradecanoyl)-beta-D-glucosaminyl 1-phosphate + UMP in the cytosol. UDP-sugar hydrolase (EC 3.6.1.54), encoded by WP_011574099.1 or WP_011574703.1.
- KDO(2)-lipid IV(A) with laurate + Myristoyl-ACP (n-C14:0ACP) → Acyl carrier protein + KDO(2)-lipid (A) in the cytosol. Endotoxin Synthesis (myristoyl transferase) (EC 2.3.1.243), no gene assigned.
- ATP [cytosol] + H2O [cytosol] + KDO(2)-lipid (A) [cytosol] → ADP [cytosol] + H+ [cytosol] + Phosphate [cytosol] + KDO(2)-lipid (A) [periplasm]. Lipid A transport via ABC system (periplasm), encoded by WP_011574602.1 or WP_011576169.1.
- KDO(2)-lipid (A) [periplasm] → KDO(2)-lipid (A) [extracellular space]. Lipid A transport via vector (periplasm to extracellular), no gene assigned.
- Cis-hexadec-9-enoyl-[acyl-carrier protein] (n-C16:1) + KDO(2)-lipid IV(A) → Acyl carrier protein + KDO(2)-lipid IV(A) with palmitoleoyl in the cytosol. Endotoxin Synthesis (palmitoleoyl ACP), encoded by WP_011576330.1.
- KDO(2)-lipid IV(A) with palmitoleoyl + Myristoyl-ACP (n-C14:0ACP) → Acyl carrier protein + Cold adapted KDO(2)-lipid (A) in the cytosol. Endotoxin Synthesis (myristoyl transferase), no gene assigned.
- ATP [cytosol] + H2O [cytosol] + Cold adapted KDO(2)-lipid (A) [cytosol] → ADP [cytosol] + H+ [cytosol] + Phosphate [cytosol] + Cold adapted KDO(2)-lipid (A) [periplasm]. Lipid (cold) A transport via ABC system (periplasm), encoded by WP_011574602.1.
- ATP [cytosol] + H2O [cytosol] + Cold adapted KDO(2)-lipid (A) [periplasm] → ADP [cytosol] + H+ [cytosol] + Phosphate [cytosol] + Cold adapted KDO(2)-lipid (A) [extracellular space]. Cold lipid A transport via ABC system (periplasm to extracellular), no gene assigned.